A KEGG organism pathway
Organism: Crenobacter cavernae (Prokaryotes > Bacteria > Betaproteobacteria > Crenobacter)
Genes are placed on KEGG's reference pathway by orthology. The organism may not use every step.

Reaction sequence 1
Step 1: Chorismate <=> 4-Hydroxybenzoate. 4-Hydroxybenzoate + Pyruvate <=> Chorismate (R01302, EC 4.1.3.40). Catalysed by chorismate lyase: DWG20_02025; chorismate lyase / 3-hydroxybenzoate synthase: DWG20_05510.
Step 2: 4-Hydroxybenzoate + all-trans-Polyprenyl diphosphate => 4-Hydroxy-3-polyprenylbenzoate. all-trans-Polyprenyl diphosphate + 4-Hydroxybenzoate <=> 4-Hydroxy-3-polyprenylbenzoate + Diphosphate (R05000, EC 2.5.1.39). Catalysed by 4-hydroxybenzoate polyprenyltransferase: DWG20_02030.
Step 3: 4-Hydroxy-3-polyprenylbenzoate => 2-Polyprenylphenol. 2-Polyprenylphenol + CO2 <=> 4-Hydroxy-3-polyprenylbenzoate (R04985, EC 4.1.1.98). Catalysed by 4-hydroxy-3-polyprenylbenzoate decarboxylase: DWG20_02965; flavin prenyltransferase: DWG20_01675.
Step 4: 2-Polyprenylphenol => 2-Polyprenyl-6-hydroxyphenol. 2-Polyprenylphenol + NADPH + H+ + Oxygen <=> 2-Polyprenyl-6-hydroxyphenol + NADP+ + H2O (R08768, EC 1.14.13.240). Catalysed by 2-polyprenylphenol 6-hydroxylase: DWG20_10285.
Step 5: 2-Polyprenyl-6-hydroxyphenol => 2-Polyprenyl-6-methoxyphenol. 2-Polyprenyl-6-hydroxyphenol + S-Adenosyl-L-methionine <=> 2-Polyprenyl-6-methoxyphenol + S-Adenosyl-L-homocysteine (R08769, EC 2.1.1.222). Catalysed by 2-polyprenyl-6-hydroxyphenyl methylase / 3-demethylubiquinone-9 3-methyltransferase: DWG20_01120.
Step 6: 2-Polyprenyl-6-methoxyphenol => 2-Methoxy-6-all-trans-polyprenyl-1,4-benzoquinol. 2-Polyprenyl-6-methoxyphenol + Oxygen <=> 2-Methoxy-6-all-trans-polyprenyl-1,4-benzoquinol + H2O (R12658, EC 1.14.13.-). Catalysed by 2-octaprenyl-6-methoxyphenol hydroxylase: DWG20_10280.
Step 7: 2-Methoxy-6-all-trans-polyprenyl-1,4-benzoquinol => 5-Methoxy-2-methyl-3-(all-trans-polyprenyl)benzene-1,4-diol. S-Adenosyl-L-methionine + 2-Methoxy-6-all-trans-polyprenyl-1,4-benzoquinol <=> S-Adenosyl-L-homocysteine + 5-Methoxy-2-methyl-3-(all-trans-polyprenyl)benzene-1,4-diol (R09737, EC 2.1.1.201). Catalysed by demethylmenaquinone methyltransferase / 2-methoxy-6-polyprenyl-1,4-benzoquinol methylase: DWG20_02175.
Step 8: 5-Methoxy-2-methyl-3-(all-trans-polyprenyl)benzene-1,4-diol => 3-Demethylubiquinol. 5-Methoxy-2-methyl-3-(all-trans-polyprenyl)benzene-1,4-diol + Reduced acceptor + Oxygen <=> 3-Demethylubiquinol + Acceptor + H2O (R12067, EC 1.14.99.60). Catalysed by 3-demethoxyubiquinol 3-hydroxylase: DWG20_01345.
Step 9: 3-Demethylubiquinol => Ubiquinol. S-Adenosyl-L-methionine + 3-Demethylubiquinol <=> S-Adenosyl-L-homocysteine + Ubiquinol (R12657, EC 2.1.1.64). Catalysed by 2-polyprenyl-6-hydroxyphenyl methylase / 3-demethylubiquinone-9 3-methyltransferase: DWG20_01120.

Further reactions
- Demethylmenaquinol => Menaquinol. Demethylmenaquinol + S-Adenosyl-L-methionine <=> Menaquinol + S-Adenosyl-L-homocysteine (R09736, EC 2.1.1.163). Catalysed by demethylmenaquinone methyltransferase / 2-methoxy-6-polyprenyl-1,4-benzoquinol methylase: DWG20_02175.
- Futalosine => Dehypoxanthine futalosine. Futalosine + H2O <=> Dehypoxanthine futalosine + Hypoxanthine (R08587, EC 3.2.2.26). Catalysed by futalosine hydrolase: DWG20_05160.
- Phylloquinone => Phylloquinol. Phylloquinone + NADH + H+ <=> Phylloquinol + NAD+ (R03816, EC 1.6.5.2). Catalysed by NAD(P)H dehydrogenase (quinone): DWG20_07385.
- Links 2-Polyprenyl-3-methyl-6-methoxy-1,4-benzoquinone and 2-Polyprenyl-3-methyl-5-hydroxy-6-methoxy-1,4-benzoquinone. 2-Polyprenyl-3-methyl-6-methoxy-1,4-benzoquinone + Reduced acceptor + Oxygen <=> 2-Polyprenyl-3-methyl-5-hydroxy-6-methoxy-1,4-benzoquinone + Acceptor + H2O (R08775, EC 1.14.13.-). Catalysed by 3-demethoxyubiquinol 3-hydroxylase: DWG20_01345.
- Menaquinone => Menaquinol. Menaquinone + H+ + NADH <=> Menaquinol + NAD+ (R02964, EC 1.6.5.2). Catalysed by NAD(P)H dehydrogenase (quinone): DWG20_07385.
- 3-(4-Hydroxyphenyl)pyruvate => Homogentisate. 3-(4-Hydroxyphenyl)pyruvate + Oxygen <=> Homogentisate + CO2 (R02521, EC 1.13.11.27). Catalysed by 4-hydroxyphenylpyruvate dioxygenase: hppD (DWG20_08190).
- 2-Polyprenyl-6-methoxyphenol + Oxygen <=> 2-Polyprenyl-6-methoxy-1,4-benzoquinone + H2O (R08773, EC 1.14.13.-). Catalysed by 2-octaprenyl-6-methoxyphenol hydroxylase: DWG20_10280.
- 2-Polyprenyl-6-methoxy-1,4-benzoquinone + S-Adenosyl-L-methionine <=> 2-Polyprenyl-3-methyl-6-methoxy-1,4-benzoquinone + S-Adenosyl-L-homocysteine (R08774). Catalysed by demethylmenaquinone methyltransferase / 2-methoxy-6-polyprenyl-1,4-benzoquinol methylase: DWG20_02175.

This pathway is Ubiquinone and other terpenoid-quinone biosynthesis - Crenobacter cavernae.
KEGG pathway ccah00130
Class: Metabolism > Metabolism of cofactors and vitamins

Ubiquinone (UQ), also called coenzyme Q, and plastoquinone (PQ) are electron carriers in oxidative phosphorylation and photosynthesis, respectively. The quinoid nucleus of ubiquinone is derived from the shikimate pathway; 4-hydroxybenzoate is directly formed from chorismate in bacteria, while it can be formed from either chorismate or tyrosine in yeast. The following biosynthesis of terpenoid moiety involves reactions of prenylation, decarboxylation, and three hydroxylations alternating with three methylations. The order of these reactions are somewhat different between bacteria and yeast. Phylloquinone (vitamin K1), menaquinone (vitamin K2), and tocopherol (vitamin E) are fat-soluble vitamins. Phylloquinone is a compound present in all photosynthetic plants serving as a cofactor for photosystem I-mediated electron transport. Menaquinone is an obligatory component of the electron-transfer pathway in bacteria.

Modules complete in this genome
- Ubiquinone biosynthesis, prokaryotes, chorismate (+ polyprenyl-PP) => ubiquinol (M00117)
